Dimethylallyl diphosphate biosynthesis in Bifidobacterium scaligerum

Class: Isoprenoid biosynthesis. Proteins placed by automatic annotation (unreviewed entries).

Sub-pathway: dimethylallyl diphosphate from (2E)-4-hydroxy-3-methylbutenyl diphosphate
Step 1 of 1: 4-hydroxy-3-methylbut-2-enyl diphosphate reductase (EC 1.17.7.4). Genes: ispH (CUU80_00355, A0A2M9HS79)
  isopentenyl diphosphate + 2 oxidized [2Fe-2S]-[ferredoxin] + H2O = (2E)-4-hydroxy-3-methylbut-2-enyl diphosphate + 2 reduced [2Fe-2S]-[ferredoxin] + 2 H(+) [RHEA:24488]
  dimethylallyl diphosphate + 2 oxidized [2Fe-2S]-[ferredoxin] + H2O = (2E)-4-hydroxy-3-methylbut-2-enyl diphosphate + 2 reduced [2Fe-2S]-[ferredoxin] + 2 H(+) [RHEA:24825]
